Organism: Nitrosomonas ureae. Proteins placed by automatic annotation (unreviewed entries).

Sub-pathway: L-cysteine from L-serine
Step 2 of 2: cysteine synthase (EC 2.5.1.47). Genes: SAMN05216406_12825 (A0A0S3AGJ6), SAMN05216406_12815 (A0A1H2G5E1)
  O-acetyl-L-serine + hydrogen sulfide = L-cysteine + acetate [RHEA:14829]

Pathway: L-cysteine biosynthesis (amino-acid biosynthesis) in Nitrosomonas ureae.
